Serine biosynthesis in Marinimicrobium C6131

Genome GCF_026153455.1 (Gammaproteobacteria); 4 of 4 orthologous groups present.

- SerA, Phosphoglycerate dehydrogenase (COG0111; EC 1.1.1.95): OOT55_RS03820 (WP_265367828.1, 391 aa), OOT55_RS05670 (WP_265368159.1, 314 aa), OOT55_RS07615 (WP_265368502.1, 373 aa), OOT55_RS11965 (WP_265366100.1, 409 aa)
- SerC, Phosphoserine aminotransferase (COG1932; EC 2.6.1.52): OOT55_RS03815 (WP_265367827.1, 370 aa)
- SerB, Phosphoserine phosphatase (COG0560; EC 3.1.3.3): OOT55_RS02300 (WP_265367550.1, 226 aa), OOT55_RS05265 (WP_265368088.1, 205 aa), OOT55_RS11115 (WP_265365939.1, 407 aa), OOT55_RS11580 (WP_265366027.1, 218 aa)
- GlyA, Glycine/serine hydroxymethyltransferase (COG0112; EC 2.1.2.1): OOT55_RS16730 (WP_265366979.1, 421 aa)
